# Ascorbate and aldarate metabolism - Acropora digitifera (stony coral)
KEGG pathway adf00053
Organism: Acropora digitifera (stony coral) (Eukaryotes > Animals > other Eumetazoa > Cnidarians)
Genes are placed on KEGG's reference pathway by orthology. The organism may not use every step.
Class: Metabolism > Carbohydrate metabolism

Ascorbate biosynthesis, animals, glucose-1P => ascorbate (module M00129, complete in this genome):
1. D-Glucose 1-phosphate => UDP-glucose. UTP + D-Glucose 1-phosphate <=> Diphosphate + UDP-glucose (R00289, EC 2.7.7.9). Catalysed by UTP--glucose-1-phosphate uridylyltransferase: 107352960, 107353312.
2. UDP-glucose => UDP-glucuronate. UDP-glucose + H2O + 2 NAD+ <=> UDP-glucuronate + 2 NADH + 2 H+ (R00286, EC 1.1.1.22). Catalysed by UDPglucose 6-dehydrogenase: 107328304.
3. UDP-glucuronate <=> beta-D-Glucuronoside. UDP-glucuronate + ROH <=> UDP + beta-D-Glucuronoside (R01383, EC 2.4.1.17). Catalysed by glucuronosyltransferase: 107327235, 107347454.
4. beta-D-Glucuronoside => D-Glucuronate. H2O + beta-D-Glucuronoside <=> D-Glucuronate + Alcohol (R01478, EC 3.2.1.31). Catalysed by beta-glucuronidase: 107330113, 107345719, 107351034, 107351049.
5. D-Glucuronate <=> L-Gulonate. L-Gulonate + NADP+ <=> D-Glucuronate + NADPH + H+ (R01481, EC 1.1.1.2). Catalysed by alcohol dehydrogenase (NADP+): 107338307.
6. L-Gulonate <=> L-Gulono-1,4-lactone. L-Gulono-1,4-lactone + H2O <=> L-Gulonate (R02933, EC 3.1.1.17). Catalysed by gluconolactonase: 107344854.
7. L-Gulono-1,4-lactone => Ascorbate. L-Gulono-1,4-lactone + Oxygen <=> L-xylo-Hexulonolactone + Hydrogen peroxide (R03184, EC 1.1.3.8). Catalysed by L-gulonolactone oxidase: 107336978, 107354754. Then: Ascorbate <=> L-xylo-Hexulonolactone (R00647). Non-enzymatic. Alternatively: L-Gulono-1,4-lactone + Oxygen <=> Ascorbate + Hydrogen peroxide (R10053, EC 1.1.3.8). Catalysed by L-gulonolactone oxidase: 107336978, 107354754.

Further reactions:
myo-Inositol => D-Glucuronate. myo-Inositol + Oxygen <=> D-Glucuronate + H2O (R01184, EC 1.13.99.1). Catalysed by inositol oxygenase: 107334502.
UDP-glucuronate => D-Glucuronate. UDP-glucuronate + H2O <=> UDP + D-Glucuronate (R08615, EC 2.4.1.17). Catalysed by glucuronosyltransferase: 107327235, 107347454.
D-Glucuronolactone <=> D-Glucarate. D-Glucuronolactone + NAD+ + 2 H2O <=> D-Glucarate + NADH + H+ (R02957, EC 1.2.1.3). Catalysed by aldehyde dehydrogenase (NAD+): 107333300, 107349609; aldehyde dehydrogenase family 9 member A1: 107327307; aldehyde dehydrogenase family 7 member A1: 107348248.
2,5-Dioxopentanoate <=> 2-Oxoglutarate. 2,5-Dioxopentanoate + NADP+ + H2O <=> 2-Oxoglutarate + NADPH + H+ (R00264, EC 1.2.1.3). Catalysed by aldehyde dehydrogenase (NAD+): 107333300, 107349609.

Modules complete in this genome:
Ascorbate biosynthesis, animals, glucose-1P => ascorbate (M00129)
